Urea cycle in Opisthorchis felineus

Class: Nitrogen metabolism. Proteins placed by automatic annotation (unreviewed entries).

Sub-pathway: L-ornithine and urea from L-arginine
Step 1 of 1: arginase (EC 3.5.3.1). Genes: CRM22_004189 (A0A4S2LXG7), CRM22_004188 (A0A4S2M3Q7)
  L-arginine + H2O = urea + L-ornithine [RHEA:20569]
